Lipid A biosynthesis in Miniimonas S16

Genome GCF_003074035.1 (Actinomycetota); 2 of 9 orthologous groups present.

- LpxD, UDP-3-O-[3-hydroxymyristoyl] glucosamine N-acyltransferase (COG1044; EC 2.3.1.191): DCS86_RS09205 (WP_108718746.1, 136 aa)
  a UDP-3-O-[(3R)-3-hydroxyacyl]-alpha-D-glucosamine + a (3R)-hydroxyacyl-[ACP] = a UDP-2-N,3-O-bis[(3R)-3-hydroxyacyl]-alpha-D-glucosamine + holo-[ACP] + H(+)
- LpxP, Palmitoleoyl-ACP: Kdo2-lipid-IV acyltransferase (COG1560; EC 2.3.1.242): DCS86_RS01195 (WP_234417645.1, 321 aa)
  (9Z)-hexadecenoyl-[ACP] + alpha-Kdo-(2->4)-alpha-Kdo-(2->6)-lipid IVA (E. coli) = (9Z)-hexadecenoyl-(Kdo)2-lipid IVA (E. coli) + holo-[ACP]
Not found in this genome: LpxA (COG1043), LpxC (COG0774), LpxB (COG0763), LpxK (COG1663), KdsA (COG2877), KdsB (COG1212), KdtA (COG1519)
